Organism: Novosphingobium olei. Proteins placed by automatic annotation (unreviewed entries).

Member: 4-hydroxybenzoate polyprenyltransferase (EC 2.5.1.39). Genes: ubiA (HHL27_02795, A0A7Y0BLP4)
  all-trans-octaprenyl diphosphate + 4-hydroxybenzoate = 4-hydroxy-3-(all-trans-octaprenyl)benzoate + diphosphate [RHEA:27782]
Member: 2-methoxy-6-polyprenyl-1,4-benzoquinol methylase (EC 2.1.1.201); demethylmenaquinone methyltransferase (EC 2.1.1.163). Genes: ubiE (HHL27_16260, A0A7Y0GBQ7)
  a 2-methoxy-6-(all-trans-polyprenyl)benzene-1,4-diol + S-adenosyl-L-methionine = a 5-methoxy-2-methyl-3-(all-trans-polyprenyl)benzene-1,4-diol + S-adenosyl-L-homocysteine + H(+) [RHEA:28286]
  a 2-demethylmenaquinol + S-adenosyl-L-methionine = a menaquinol + S-adenosyl-L-homocysteine + H(+) [RHEA:42640]
Member: 3-demethylubiquinol 3-O-methyltransferase (EC 2.1.1.64); 2-polyprenyl-6-hydroxyphenol methylase (EC 2.1.1.222). Genes: ubiG (HHL27_12100, A0A7Y0BPT8)
  a 3-demethylubiquinol + S-adenosyl-L-methionine = a ubiquinol + S-adenosyl-L-homocysteine + H(+) [RHEA:44380]
  a 3-(all-trans-polyprenyl)benzene-1,2-diol + S-adenosyl-L-methionine = a 2-methoxy-6-(all-trans-polyprenyl)phenol + S-adenosyl-L-homocysteine + H(+) [RHEA:31411]
Member: 3-demethoxyubiquinol 3-hydroxylase (EC 1.14.99.60). Genes: coq7 (HHL27_05000, A0A7Y0G9N8)
  a 5-methoxy-2-methyl-3-(all-trans-polyprenyl)benzene-1,4-diol + AH2 + O2 = a 3-demethylubiquinol + A + H2O [RHEA:50908]
Other members. Genes: HHL27_09560 (A0A7Y0BP63), ubiB (HHL27_16255, A0A7Y0GBJ4)

Pathway: ubiquinone biosynthesis (cofactor biosynthesis) in Novosphingobium olei.
